A KEGG organism pathway
Organism: Dipodomys ordii (Ord's kangaroo rat) (Eukaryotes > Animals > Mammals > Rodents)
Projected from a reference pathway through KEGG orthologs, so not all of it need apply to this organism.

## Interactions and regulation (reference wiring, genes placed by orthology)
* Acetylcholine activates Chrm3.
* Chrm3 activates Gnaq.
* Gnaq activates Plcb2 group (Plcb2, Plcb1, Plcb4, Plcb3).
* Plcb2 group activates Diacylglycerol and D-myo-Inositol 1,4,5-trisphosphate.
* Diacylglycerol activates Prkca/Prkcb/Prkcg.
* D-myo-Inositol 1,4,5-trisphosphate activates Itpr1/Itpr2/Itpr3.
* Cckar activates Gnaq.
* Cckar indirectly activates Cd38/Bst1.
* Cd38/Bst1 activates Cyclic ADP-ribose and Nicotinic acid adenine dinucleotide phosphate.
* Cyclic ADP-ribose activates Ryr2.
* Nicotinic acid adenine dinucleotide phosphate activates Tpcn2.
* Calcium cation acts indirectly on Kcnq1.
* Calcium cation activates Clca1/Clca2 and Kcnma1.
* Calcium cation activates Ryr2.
* Sctr activates Gnas/105991667 [GNAS].
* Gnas/105991667 [GNAS] activates Adcy1 group (Adcy1, Adcy2, Adcy3, Adcy4, Adcy5, Adcy6, Adcy7, Adcy8, Adcy9).
* Adcy1 group activates 3',5'-Cyclic AMP.
* 3',5'-Cyclic AMP indirectly activates Kcnma1 and Cftr.

## Genes
* Pla2g10 (105981858): group 10 secretory phospholipase A2 [K01047; EC 3.1.1.4]
* Pla2g3 (105984155): group 3 secretory phospholipase A2 [K01047; EC 3.1.1.4]
* Pla2g1b (105984260): phospholipase A2 [K01047; EC 3.1.1.4]
* Pla2g12a (105991210): group XIIA secretory phospholipase A2 [K01047; EC 3.1.1.4]
* Pla2g12b (105992634): group XIIB secretory phospholipase A2-like protein [K01047; EC 3.1.1.4]
* Pla2g2c (105996800): putative inactive group IIC secretory phospholipase A2 [K01047; EC 3.1.1.4]
* Pla2g2f (105998016): group IIF secretory phospholipase A2 [K01047; EC 3.1.1.4]
* Pla2g2e (105998924): group IIE secretory phospholipase A2 [K01047; EC 3.1.1.4]
* Pla2g2a (106000432): phospholipase A2, membrane associated [K01047; EC 3.1.1.4]
* Pla2g2d (106000443): group IID secretory phospholipase A2 [K01047; EC 3.1.1.4]
* Pla2g5 (106000450): calcium-dependent phospholipase A2 [K01047; EC 3.1.1.4]
* 105997109: pancreatic alpha-amylase-like [K01176; EC 3.2.1.1]
* 105997111: pancreatic alpha-amylase [K01176; EC 3.2.1.1]
* 105997112: alpha-amylase 2B [K01176; EC 3.2.1.1]
* 105997125: alpha-amylase 1-like [K01176; EC 3.2.1.1]
* Cd38 (105980338): ADP-ribosyl cyclase/cyclic ADP-ribose hydrolase 1 [K01242; EC 3.2.2.6, 2.4.99.20]
* Cpb1 (105996002): carboxypeptidase B [K01291; EC 3.4.17.2]
* Cpa2 (106001305): carboxypeptidase A2 [K01298; EC 3.4.17.15]
* Cpb2 (105981839): carboxypeptidase B2 [K01300; EC 3.4.17.20]
* 105982905: serine protease 53-like [K01310; EC 3.4.21.1]
* 105982967: chymotrypsinogen B-like [K01310; EC 3.4.21.1]
* 105982968: chymotrypsinogen B2-like [K01310; EC 3.4.21.1]
* 105983093: chymotrypsinogen B-like isoform X1 [K01310; EC 3.4.21.1]
* 105983094: chymotrypsinogen B [K01310; EC 3.4.21.1]
* 106002316: chymotrypsinogen B-like [K01310; EC 3.4.21.1]
* 105989448: anionic trypsin-2-like [K01312; EC 3.4.21.4]
* 105989486: anionic trypsin-2-like [K01312; EC 3.4.21.4]
* 105989514: cationic trypsin-3 [K01312; EC 3.4.21.4]
* 105989515: anionic trypsin-2-like [K01312; EC 3.4.21.4]
* 105989516: anionic trypsin-2-like isoform X1 [K01312; EC 3.4.21.4]
* 105989517: anionic trypsin-2-like [K01312; EC 3.4.21.4]
* 105989518: anionic trypsin-2 [K01312; EC 3.4.21.4]
* 105989519: cationic trypsin-3-like isoform X1 [K01312; EC 3.4.21.4]
* 105989524: anionic trypsin-1-like isoform X1 [K01312; EC 3.4.21.4]
* 105997932: proproteinase E-like [K01345; EC 3.4.21.70]
* 106002125: chymotrypsin-like elastase family member 3B [K01345; EC 3.4.21.70]
* 105989911: chymotrypsin-like elastase family member 2A [K01346; EC 3.4.21.71]
* Fxyd2 (105980812): sodium/potassium-transporting ATPase subunit gamma (FXYD domain-containing ion transport regulator 2) [K01538]
* Atp1a1 (105991925): sodium/potassium-transporting ATPase subunit alpha-1 [K01539; EC 7.2.2.13]
* 105996415: sodium/potassium-transporting ATPase subunit alpha-4-like [K01539; EC 7.2.2.13]
* Atp1a2 (105996538): sodium/potassium-transporting ATPase subunit alpha-2 [K01539; EC 7.2.2.13]
* Atp1a3 (105998060): sodium/potassium-transporting ATPase subunit alpha-3 [K01539; EC 7.2.2.13]
* Atp1b2 (105983410): sodium/potassium-transporting ATPase subunit beta-2 [K01540]
* Atp1b1 (105985138): sodium/potassium-transporting ATPase subunit beta-1 [K01540]
* Atp1b4 (105986982): protein ATP1B4 isoform X1 [K01540]
* 105995211: sodium/potassium-transporting ATPase subunit beta [K01540]
* Atp1b3 (105995971): sodium/potassium-transporting ATPase subunit beta-3 [K01540]
* Prkca (106003156): protein kinase C alpha type [K02677; EC 2.7.11.13]
* Chrm3 (105980450): muscarinic acetylcholine receptor M3 [K04131]
* Cckar (105980246): cholecystokinin A receptor [K04194]
* Rap1a (105991859): ras-related protein Rap-1A [K04353]
* Rac1 (105990882): ras-related C3 botulinum toxin substrate 1 [K04392]
* Rhoa (105994567): transforming protein RhoA [K04513]
* Sctr (105988947): secretin receptor [K04588]
* Gnas (105991666): guanine nucleotide-binding protein G(s) subunit alpha isoform X1 [K04632]
* 105991667: neuroendocrine secretory protein 55-like [K04632]
* Gnaq (105987253): guanine nucleotide-binding protein G(q) subunit alpha [K04634]
* Kcnq1 (105989052): potassium voltage-gated channel KQT-like subfamily member 1 [K04926]
* Kcnma1 (105992679): potassium large conductance calcium-activated channel subfamily M alpha member 1 [K04936]
* Itpr1 (105981338): inositol 1,4,5-trisphosphate receptor type 1 isoform X1 [K04958]
* Itpr2 (106001099): inositol 1,4,5-trisphosphate receptor type 2 isoform X1 [K04959]
* Itpr3 (105999871): inositol 1,4,5-trisphosphate receptor type 3 isoform X1 [K04960]
* Ryr2 (105980376): ryanodine receptor 2 [K04962]
* Trpc1 (105995976): transient receptor potential cation channel subfamily C member 1 [K04964]
* Clca1 (105987054): calcium-activated chloride channel regulator 1 [K05027]
* Clca2 (105987112): calcium-activated chloride channel regulator 2 [K05028]
* Cftr (105988326): cystic fibrosis transmembrane conductance regulator [K05031; EC 5.6.1.6]
* Slc9a1 (105999990): sodium\/hydrogen exchanger 1 [K05742]
* Atp2b2 (105981289): plasma membrane calcium-transporting ATPase 2 isoform X1 [K05850; EC 7.2.2.10]
* Atp2b4 (105986503): plasma membrane calcium-transporting ATPase 4 [K05850; EC 7.2.2.10]
* Atp2b1 (105987569): plasma membrane calcium-transporting ATPase 1 [K05850; EC 7.2.2.10]
* Atp2b3 (106000115): plasma membrane calcium-transporting ATPase 3 [K05850; EC 7.2.2.10]
* Atp2a1 (105981966): sarcoplasmic/endoplasmic reticulum calcium ATPase 1 isoform X1 [K05853; EC 7.2.2.10]
* Atp2a3 (105983463): sarcoplasmic/endoplasmic reticulum calcium ATPase 3 isoform X1 [K05853; EC 7.2.2.10]
* Atp2a2 (105990638): sarcoplasmic/endoplasmic reticulum calcium ATPase 2 [K05853; EC 7.2.2.10]
* Plcb2 (105981148): 1-phosphatidylinositol 4,5-bisphosphate phosphodiesterase beta-2 [K05858; EC 3.1.4.11]
* Plcb1 (105981715): 1-phosphatidylinositol 4,5-bisphosphate phosphodiesterase beta-1 isoform X1 [K05858; EC 3.1.4.11]
* Plcb4 (105981749): 1-phosphatidylinositol 4,5-bisphosphate phosphodiesterase beta-4 [K05858; EC 3.1.4.11]
* Plcb3 (105989246): 1-phosphatidylinositol 4,5-bisphosphate phosphodiesterase beta-3 [K05858; EC 3.1.4.11]
* Rap1b (105989638): ras-related protein Rap-1b [K07836]
* Rab3d (105999091): Ras-related protein Rab-3D [K07884]
* Rab27b (105987615): Ras-related protein Rab-27B [K07886]
* Rab8a (105994673): Ras-related protein Rab-8A [K07901]
* Rab11a (105980921): ras-related protein Rab-11A [K07904]
* Adcy1 (105998287): adenylate cyclase type 1 [K08041; EC 4.6.1.1]
* Adcy2 (105983849): adenylate cyclase type 2 [K08042; EC 4.6.1.1]
* Adcy3 (105983683): adenylate cyclase type 3 isoform X1 [K08043; EC 4.6.1.1]
* Adcy4 (105992475): adenylate cyclase type 4 [K08044; EC 4.6.1.1]
* Adcy5 (105987907): adenylate cyclase type 5 [K08045; EC 4.6.1.1]
* Adcy6 (105987548): adenylate cyclase type 6 [K08046; EC 4.6.1.1]
* Adcy7 (105994440): adenylate cyclase type 7 isoform X1 [K08047; EC 4.6.1.1]
* Adcy8 (105992323): adenylate cyclase type 8 isoform X1 [K08048; EC 4.6.1.1]
* Adcy9 (105981874): adenylate cyclase type 9 [K08049; EC 4.6.1.1]
* Cpa1 (106001321): carboxypeptidase A1 [K08779; EC 3.4.17.1]
* Cpa3 (105995978): mast cell carboxypeptidase A [K08780; EC 3.4.17.1]
* Ctrl (105983040): chymotrypsin-like protease [K09632; EC 3.4.21.-]
* Slc12a2 (105985123): solute carrier family 12 member 2 [K10951]
* Cel (105989288): bile salt-activated lipase [K12298; EC 3.1.1.3, 3.1.1.13]
* Slc4a4 (105988557): solute carrier family 4 (sodium bicarbonate cotransporter), member 4 [K13575]
* Slc4a2 (105993869): solute carrier family 4 (anion exchanger), member 2 [K13855]
* 105986718: pancreatic triacylglycerol lipase [K14073; EC 3.1.1.3]
* 105986719: pancreatic triacylglycerol lipase-like [K14073; EC 3.1.1.3]
* Pnliprp1 (105986782): inactive pancreatic lipase-related protein 1 [K14074; EC 3.1.1.3]
* 105986644: pancreatic lipase-related protein 2-like isoform X1 [K14075; EC 3.1.1.3]
* Tpcn2 (105989256): two pore calcium channel protein 2 [K14077]
* Slc26a3 (105999658): solute carrier family 26 (chloride anion exchanger), member 3 [K14078]
* Bst1 (105980149): ADP-ribosyl cyclase/cyclic ADP-ribose hydrolase 2 [K18152; EC 3.2.2.6, 2.4.99.20]
* Ca2 (105982850): carbonic anhydrase 2 [K18245; EC 4.2.1.1]
* Prkcb (105981822): protein kinase C beta type [K19662; EC 2.7.11.13]
* Prkcg (105994311): protein kinase C gamma type isoform X1 [K19663; EC 2.7.11.13]

Name of this pathway: Pancreatic secretion - Dipodomys ordii (Ord's kangaroo rat)
KEGG pathway dord04972
Class: Organismal Systems > Digestive system

The pancreas performs both exocrine and endocrine functions. The exocrine pancreas consists of two parts, the acinar and duct cells. The primary functions of pancreatic acinar cells are to synthesize and secrete digestive enzymes. Stimulation of the cell by secretagogues such as acetylcholine (ACh) and cholecystokinin (CCK) causes the generation of an intracellular Ca2+ signal. This signal, in turn, triggers the fusion of the zymogen granules with the apical plasma membrane, leading to the polarised secretion of the enzymes. The major task of pancreatic duct cells is the secretion of fluid and bicarbonate ions (HCO3-), which neutralize the acidity of gastric contents that enter the duodenum. An increase in intracellular cAMP by secretin is one of the major signals of pancreatic HCO3- secretion. Activation of the CFTR Cl- channel and the CFTR-dependent Cl-/HCO3- exchange activities is responsible for cAMP-induced HCO3- secretion.
